Organism: Catharus fuscescens. Proteins placed by automatic annotation (unreviewed entries).

Sub-pathway: 7,8-dihydroneopterin triphosphate from GTP
Step 1 of 1: GTP cyclohydrolase I (EC 3.5.4.16). Genes: Gch1 (CATFUS_R02547, A0A7L2CUS8)
  GTP + H2O = 7,8-dihydroneopterin 3'-triphosphate + formate + H(+) [RHEA:17473]

Pathway: 7,8-dihydroneopterin triphosphate biosynthesis (cofactor biosynthesis) in Catharus fuscescens.
